Coenzyme metabolism > molybdenum cofactor biosynthesis > molybdenum ion insertion
Cardamine hirsuta, MapMan bin assignment (PLAZA 5.0)

Identifier: 7.1.3
Parent bin: Coenzyme metabolism > molybdenum cofactor biosynthesis
Child terms with annotated genes: Coenzyme metabolism > molybdenum cofactor biosynthesis > molybdenum ion insertion > bifunctional molybdopterin adenylyltransferase and molybdenumtransferase (CNX1) (1)

Coenzyme metabolism > molybdenum cofactor biosynthesis > molybdenum ion insertion > bifunctional molybdopterin adenylyltransferase and molybdenumtransferase (CNX1) (1):
CARHR191850
